# AT5G08520 targets

Organism: Arabidopsis thaliana
Source: PlantRegMap
Method: promoter motif matches that lie in conserved elements or pass the FunTFBS conservation filter

Targets with a functional binding site (FunTFBS) (55):
AT1G53010, AT1G56700, AT1G64510, AT1G67700, AT1G78890, AT2G24550, AT2G26500, AT2G37140, AT3G20680, AT3G22210, AT3G23080, AT3G23700, AT3G29050, AT3G47070, AT3G51320, AT3G51325, AT4G09040, AT4G30680, AT4G30690, AT4G31510, AT4G35130, AT4G37290, AT5G02160, AT5G24490, AT5G49448,
AT5G54540, AT5G55970, AT5G65207, ATMAK3, bZIP1, CA1, CKS, CP12-2, CP5, CRR1, DRT112, ERD15, Fes1C, GHS1, GSH2, LQY1, NF-YC1, PAM68, PIL6, PLPB, PMT6, PSAD-1, PSAL, PSRP4, RPN12a,
RTL1, SCO1, Tic22-III, TIM17-1, XK-2

Targets with a motif in a conserved element (177):
AT4G10270, AT4G22360, AT1G71500, AT4G39363, RBP31, AT2G21350, AT5G48590, AT1G73885, AT2G36600, AT1G28080, AT1G26930, SCA3, J8, PHYLLO, MIOX4, AT3G46750, AT5G14260, AT1G14270, AT5G51910, AT4G14500, WNK4, RFC3, THA2, AT3G07540, AT2G20690,
AT1G19660, scpl29, AT4G32265, AT4G39040, AT4G34920, RBL, EMB3129, PrfB3, AT5G59395, AT1G22700, nad4L, MEE14, MYB73, SAUR21, AT3G21460, AT5G21222, PKS2, AT4G32270, AT4G37560, AT5G33300, AT3G07310, AT3G54210, AT1G14205, AT4G22350, AT3G01319,
AT5G63480, AT3G24518, AT3G13840, PSB27, PYRD, CYP38, PAL4, ACHT4, AT1G55960, AT4G18950, AT1G36350, CLC-A, CHLI1, AT3G29240, EID1, AT1G16450, AT1G18485, AT3G17770, AGL79, PSBTN, AT3G62010, AT2G05160, AT1G67190, AT1G23460, AT3G07030,
NF-YC4, AT3G07273, AT1G78830, AT1G63210, AT5G22440, AT4G18490, ACBP3, AT1G14200, ATERDJ2B, emb2458, AK-LYS1, AT5G13980, DREB1A, CCL, BKI1, MEF20, AT3G12880, AT3G62950, AT5G03775, AT4G31080, AT5G60680, PETC, AT3G49460, AT1G79529, AT4G28080,
AT1G79240, AT4G39366, AT4G10080, CLE1, AT1G21500, AT3G04525, SSR16, AT1G70200, AT1G10740, TOC75-III, AT3G26720, AT1G15290, AT4G21192, AT2G45020, CHR17, PSAN, RPS17, MYBL2, AT1G51400, PSRP3/1, TPS11, AT3G05900, rpl16, AT2G43760, AT1G62333,
PnsB4, AT2G45810, ARF16, PAT2, AT4G31075, AT3G08740, AT4G26555, AT3G55485, AT1G01490, AT5G18630, AT3G10035, INT4, AT3G59350, PORA, DEG2, NACA2, G18F, AT4G39364, RHA3A, CAO, AT2G05310, PLIM2a, AT2G34000, AT3G06105, AT3G25480,
AT4G31070, RPT3, ATMG00130, AT4G02210, PSBO1, AT1G65230, AT2G25400, LACS2, AT4G02220, AT2G28085, AT3G61210, BPG2, AT1G60000, AT3G15770, AT2G36950, GBF1, AT1G73230, AT3G09580, AT1G71490, AT3G25460, CPN20, AGY1, AT5G21940, AT2G36320, AT1G78820,
PCME, AT4G14490

Family: MYB
Product: Duplicated homeodomain-like superfamily protein
